Protein lipoylation via exogenous pathway in Ureibacillus thermosphaericus

Class: Protein modification. Proteins placed by automatic annotation (unreviewed entries).

Sub-pathway: protein N(6)-(lipoyl)lysine from lipoate
Step 1 of 2: lipoate--protein ligase (EC 6.3.1.20). Genes: HNR36_002748 (A0A840Q1I2)
  L-lysyl-[lipoyl-carrier protein] + (R)-lipoate + ATP = N(6)-[(R)-lipoyl]-L-lysyl-[lipoyl-carrier protein] + AMP + diphosphate + H(+) [RHEA:49288]
